# Tryptophan metabolism - Thermosipho sp. 1070
KEGG pathway ther00380
Organism: Thermosipho sp. 1070 (Prokaryotes > Bacteria > Thermotogota > Thermosipho)
Projected from a reference pathway through KEGG orthologs, so not all of it need apply to this organism.
Class: Metabolism > Amino acid metabolism

Reactions
(Indol-3-yl)acetamide => Indole-3-acetate. (Indol-3-yl)acetamide + H2O <=> Indole-3-acetate + Ammonia (R03096, EC 3.5.1.4). Catalysed by amidase: Y592_00650.
2-Oxoadipate => Glutaryl-CoA. 2-Oxoadipate + CoA + NAD+ <=> Glutaryl-CoA + CO2 + NADH + H+ (R01933, EC 1.2.1.-). Catalysed by dihydrolipoyl dehydrogenase: Y592_04380.
Acetoacetyl-CoA => Acetyl-CoA. 2 Acetyl-CoA <=> CoA + Acetoacetyl-CoA (R00238, EC 2.3.1.9). Catalysed by acetyl-CoA C-acetyltransferase: Y592_06575.
